A KEGG organism pathway
Organism: Clostridium carboxidivorans (Prokaryotes > Bacteria > Clostridia > Clostridium)
Projected from a reference pathway through KEGG orthologs, so not all of it need apply to this organism.

## Reactions
- Acetyl-CoA <=> Acetoacetyl-CoA. 2 Acetyl-CoA <=> CoA + Acetoacetyl-CoA (R00238, EC 2.3.1.9). Catalysed by acetyl-CoA C-acetyltransferase: Ccar_01410, Ccar_04220, Ccar_22790.
- (S)-3-Hydroxy-3-methylglutaryl-CoA => Acetoacetate + Acetyl-CoA. (S)-3-Hydroxy-3-methylglutaryl-CoA <=> Acetyl-CoA + Acetoacetate (R01360, EC 4.1.3.4). Catalysed by hydroxymethylglutaryl-CoA lyase: Ccar_14460.
- 4-Aminobutanoate <=> Succinate semialdehyde. 4-Aminobutanoate + 2-Oxoglutarate <=> Succinate semialdehyde + L-Glutamate (R01648, EC 2.6.1.19). Catalysed by 4-aminobutyrate aminotransferase: Ccar_09855.
- Succinate <=> Fumarate. Quinone + Succinate <=> Hydroquinone + Fumarate (R02164, EC 1.3.5.1). Catalysed by succinate dehydrogenase flavoprotein subunit: Ccar_05915.
- Pyruvate => Acetyl-CoA. Acetyl-CoA + Formate <=> CoA + Pyruvate (R00212, EC 2.3.1.54). Catalysed by formate C-acetyltransferase: Ccar_13425, Ccar_15115, Ccar_18090.
- Pyruvate => (S)-2-Acetolactate. (S)-2-Acetolactate + CO2 <=> 2 Pyruvate (R00226, EC 2.2.1.6). Catalysed by acetolactate synthase I/II/III large subunit: Ccar_04770, Ccar_06175, Ccar_11585; acetolactate synthase I/III small subunit: Ccar_06180.
- (R)-Acetoin <=> (R,R)-Butane-2,3-diol. (R,R)-Butane-2,3-diol + NAD+ <=> (R)-Acetoin + NADH + H+ (R02946, EC 1.1.1.4). Catalysed by (R,R)-butanediol dehydrogenase / meso-butanediol dehydrogenase / diacetyl reductase: Ccar_03055, Ccar_04450.
- Diacetyl => (R)-Acetoin. (R)-Acetoin + NAD+ <=> Diacetyl + NADH + H+ (R02855, EC 1.1.1.303). Catalysed by (R,R)-butanediol dehydrogenase / meso-butanediol dehydrogenase / diacetyl reductase: Ccar_03055, Ccar_04450.
- Pyruvate => Acetyl-CoA. 2 Reduced ferredoxin + Acetyl-CoA + CO2 + 2 H+ <=> 2 Oxidized ferredoxin + Pyruvate + CoA (R01196, EC 1.2.7.1, 1.2.7.11). Catalysed by pyruvate ferredoxin oxidoreductase alpha subunit: Ccar_01945; pyruvate ferredoxin oxidoreductase beta subunit: Ccar_01950; pyruvate ferredoxin oxidoreductase delta subunit: Ccar_01940; pyruvate ferredoxin oxidoreductase gamma subunit: Ccar_01935; 2-oxoglutarate/2-oxoacid ferredoxin oxidoreductase subunit alpha: Ccar_07580, Ccar_10895, Ccar_15615, Ccar_19505; 2-oxoglutarate/2-oxoacid ferredoxin oxidoreductase subunit beta: Ccar_07575, Ccar_10890, Ccar_15610, Ccar_19500; pyruvate-ferredoxin/flavodoxin oxidoreductase: Ccar_01615, Ccar_07525.
- Butanal => Butanoyl-CoA. Butanal + CoA + NAD+ <=> Butanoyl-CoA + NADH + H+ (R01172, EC 1.2.1.10). Catalysed by acetaldehyde dehydrogenase (acetylating): Ccar_18975; acetaldehyde dehydrogenase / alcohol dehydrogenase: Ccar_07995, Ccar_08000.
- Butanoyl-CoA <=> Butanoylphosphate. Butanoyl-CoA + Orthophosphate <=> CoA + Butanoylphosphate (R01174, EC 2.3.1.19). Catalysed by phosphate butyryltransferase: Ccar_15630, Ccar_17320, Ccar_19520.
- Butanoyl-CoA => Crotonoyl-CoA. Butanoyl-CoA + FAD <=> FADH2 + Crotonoyl-CoA (R01175, EC 1.3.8.1). Catalysed by butyryl-CoA dehydrogenase: Ccar_01420, Ccar_06935, Ccar_22795.
- Butanoic acid <=> Butanoylphosphate. ATP + Butanoic acid <=> ADP + Butanoylphosphate (R01688, EC 2.7.2.7). Catalysed by butyrate kinase: Ccar_01630, Ccar_15600, Ccar_19515.
- Crotonoyl-CoA <=> (S)-3-Hydroxybutanoyl-CoA. (S)-3-Hydroxybutanoyl-CoA <=> Crotonoyl-CoA + H2O (R03026, EC 4.2.1.150). Catalysed by short-chain-enoyl-CoA hydratase: Ccar_01400, Ccar_22780.
- (S)-3-Hydroxybutanoyl-CoA <=> Acetoacetyl-CoA. (S)-3-Hydroxybutanoyl-CoA + NADP+ <=> Acetoacetyl-CoA + NADPH + H+ (R01976, EC 1.1.1.157). Catalysed by 3-hydroxybutyryl-CoA dehydrogenase: Ccar_01405, Ccar_22785.
- (R)-3-Hydroxybutanoyl-CoA <=> Crotonoyl-CoA. (R)-3-Hydroxybutanoyl-CoA <=> Crotonoyl-CoA + H2O (R03027, EC 4.2.1.55). Catalysed by 3-hydroxybutyryl-CoA dehydratase: Ccar_01415.
- Vinylacetyl-CoA <=> Crotonoyl-CoA (R03031, EC 5.3.3.3). Catalysed by 4-hydroxybutyryl-CoA dehydratase / vinylacetyl-CoA-Delta-isomerase: Ccar_01580.
- Glutaconyl-1-CoA => Crotonoyl-CoA. Glutaconyl-1-CoA <=> Crotonoyl-CoA + CO2 (R03028, EC 1.3.8.6, 7.2.4.5). Catalysed by carboxybiotin decarboxylase: Ccar_16840; glutaconyl-CoA/methylmalonyl-CoA decarboxylase subunit gamma: Ccar_16845; glutaconyl-CoA/methylmalonyl-CoA decarboxylase subunit delta: Ccar_16850.
- Butanal <=> 1-Butanol. Butanal + NADH + H+ <=> 1-Butanol + NAD+ (R03544, EC 1.1.1.-). Catalysed by butanol dehydrogenase: Ccar_00050.
- Butanal <=> 1-Butanol. Butanal + NADPH + H+ <=> 1-Butanol + NADP+ (R03545, EC 1.1.1.-). Catalysed by butanol dehydrogenase: Ccar_00050.
- 4-Hydroxybutanoic acid <=> 4-Hydroxybutyryl-CoA. 4-Hydroxybutanoic acid + Acetyl-CoA <=> 4-Hydroxybutyryl-CoA + Acetate (R05336, EC 2.8.3.-). Catalysed by 4-hydroxybutyrate CoA-transferase: Ccar_22885.
- 4-Hydroxybutyryl-CoA <=> Crotonoyl-CoA. 4-Hydroxybutyryl-CoA <=> Crotonoyl-CoA + H2O (R10782, EC 4.2.1.120). Catalysed by 4-hydroxybutyryl-CoA dehydratase / vinylacetyl-CoA-Delta-isomerase: Ccar_01580.
- meso-2,3-Butanediol <=> (S)-Acetoin. meso-2,3-Butanediol + NAD+ <=> (S)-Acetoin + NADH + H+ (R10504, EC 1.1.1.-). Catalysed by (R,R)-butanediol dehydrogenase / meso-butanediol dehydrogenase / diacetyl reductase: Ccar_03055, Ccar_04450.

## Compounds on the reference map, across all species
Pyruvate; Acetyl-CoA; L-Glutamate; 2-Oxoglutarate; Succinate; Succinyl-CoA; Fumarate; Methanol; Butanoyl-CoA; Acetoacetate; Acetone; Succinate semialdehyde; Butanoic acid; Acetoacetyl-CoA; 4-Aminobutanoate; (S)-3-Hydroxy-3-methylglutaryl-CoA; (R)-Malate; Diacetyl; (R)-Acetoin; Crotonoyl-CoA; 4-Hydroxybutanoic acid; (R)-3-Hydroxybutanoate; (S)-3-Hydroxybutanoyl-CoA; Maleic acid; Butanal; (S)-Acetoin; Propan-2-ol; Vinylacetyl-CoA; Glutaconyl-1-CoA; Butanoylphosphate; 2-Hydroxyglutarate; (R,R)-Butane-2,3-diol; (S,S)-Butane-2,3-diol; 2-Hydroxyglutaryl-CoA; (R)-3-Hydroxybutanoyl-CoA; (R)-3-((R)-3-Hydroxybutanoyloxy)butanoate; (S)-2-Acetolactate; 1-Butanol; Poly-beta-hydroxybutyrate; 3-Butynoate; 3-Butyn-1-al; 3-Butyn-1-ol; 4-Hydroxybutyryl-CoA; Methyl acetate; meso-2,3-Butanediol; Propane; Butane

Name of this pathway: Butanoate metabolism - Clostridium carboxidivorans
KEGG pathway cck00650
Class: Metabolism > Carbohydrate metabolism

## Related pathways
- Glycolysis / Gluconeogenesis; Citrate cycle (TCA cycle); Alanine, aspartate and glutamate metabolism; Arginine and proline metabolism; Pyruvate metabolism; Vitamin B6 metabolism
